EMBL GEMs Streptococcus didelphis DSM 15616: Transport
Organism: Streptococcus didelphis DSM 15616
83 reactions and 76 genes.
The model file names no subsystems; reactions are grouped by the subsystem or pathway that their identifiers have in BiGG, VMH, KEGG or MetaCyc, so a group may be only a fragment of its pathway.

- H+ [extracellular space] + 2-Phosphoglycolate [extracellular space] <=> 2-Phosphoglycolate [cytosol] + H+ [cytosol]. 2 Phosphoglycolate transport inout via proton symport, no gene assigned.
- 3'-AMP [extracellular space] + H+ [extracellular space] <=> H+ [cytosol] + 3'-AMP [cytosol]. 3  AMP transport inout via proton symport, no gene assigned.
- 3'-cmp [extracellular space] + H+ [extracellular space] <=> H+ [cytosol] + 3'-cmp [cytosol]. 3  CMP transport in via proton symport, no gene assigned.
- 3'-GMP [extracellular space] + H+ [extracellular space] <=> H+ [cytosol] + 3'-GMP [cytosol]. Guanosine 3  phsophate transport inout via proton symport, no gene assigned.
- 3'-UMP [extracellular space] + H+ [extracellular space] <=> H+ [cytosol] + 3'-UMP [cytosol]. 3  UMP transport in via proton symport, no gene assigned.
- L Arabinitol [extracellular space] <=> L Arabinitol [cytosol]. L arabinitol transport via passive diffusion, no gene assigned.
- Adenosine [extracellular space] + H+ [extracellular space] => Adenosine [cytosol] + H+ [cytosol]. Adenosine transport in via proton symport, encoded by A3GU_RS0109085 [WP_018367214_1].
- ATP [cytosol] + H2O [cytosol] + L-Alanine [extracellular space] => ADP [cytosol] + L-Alanine [cytosol] + H+ [cytosol] + Phosphate [cytosol]. L-alanine transport via ABC system, encoded by A3GU_RS0100385 [WP_018365551_1] and A3GU_RS0100390 [WP_018365552_1] and A3GU_RS0100395 [WP_018365553_1] and A3GU_RS0100400 [WP_018365554_1] and A3GU_RS0100405 [WP_018365555_1].
- L-Arabinose [extracellular space] + H+ [extracellular space] <=> L-Arabinose [cytosol] + H+ [cytosol]. L-arabinose transport via proton symport, encoded by A3GU_RS0103795 [WP_018366219_1].
- ATP [cytosol] + Cadmium [cytosol] + H2O [cytosol] => ADP [cytosol] + H+ [cytosol] + Phosphate [cytosol] + Cadmium [extracellular space]. Cadmium transport out via ABC system (EC 3.6.3.46), encoded by A3GU_RS0107180 [WP_018366863_1].
- Cadmium [cytosol] + H+ [extracellular space] + Potassium [extracellular space] => H+ [cytosol] + Potassium [cytosol] + Cadmium [extracellular space]. Cadminum transport out via antiport, encoded by A3GU_RS0105365 [WP_018366511_1].
- ATP [cytosol] + H2O [cytosol] + Choline [extracellular space] => ADP [cytosol] + Choline [cytosol] + H+ [cytosol] + Phosphate [cytosol]. Choline transport via ABC system, encoded by (A3GU_RS0102300 [WP_018365926_1] and A3GU_RS0102305 [WP_018365927_1]) or (A3GU_RS0106780 [WP_018366788_1] and A3GU_RS0106785 [WP_018366789_1] and A3GU_RS0106790 [WP_018366790_1] and A3GU_RS0106795 [WP_018366791_1]).
- ATP [cytosol] + H2O [cytosol] + Choline sulfate [extracellular space] => ADP [cytosol] + H+ [cytosol] + Phosphate [cytosol] + Choline sulfate [cytosol]. Choline sulfate transport in via ABC system, encoded by A3GU_RS0106780 [WP_018366788_1] and A3GU_RS0106785 [WP_018366789_1] and A3GU_RS0106790 [WP_018366790_1] and A3GU_RS0106795 [WP_018366791_1].
- ATP [cytosol] + H2O [cytosol] + L-Carnitine [extracellular space] => ADP [cytosol] + L-Carnitine [cytosol] + H+ [cytosol] + Phosphate [cytosol]. L-carnitine transport via ABC system, encoded by (A3GU_RS0102300 [WP_018365926_1] and A3GU_RS0102305 [WP_018365927_1]) or (A3GU_RS0106780 [WP_018366788_1] and A3GU_RS0106785 [WP_018366789_1] and A3GU_RS0106790 [WP_018366790_1] and A3GU_RS0106795 [WP_018366791_1]).
- Cytidine [extracellular space] + H+ [extracellular space] => Cytidine [cytosol] + H+ [cytosol]. Cytidine transport in via proton symport, encoded by A3GU_RS0109085 [WP_018367214_1].
- D-Alanine [extracellular space] + H+ [extracellular space] <=> D-Alanine [cytosol] + H+ [cytosol]. D-alanine transport via proton symport, encoded by A3GU_RS0106215 [WP_018366678_1].
- Dodecanoate (n-C12:0) [periplasm] + H+ [periplasm] => Dodecanoate (n-C12:0) [cytosol] + H+ [cytosol]. Dodecanoate transport via proton symport, no gene assigned.
- H+ [extracellular space] + Dextrin [extracellular space] => H+ [cytosol] + Dextrin [cytosol]. Dextrin transport in via proton symport, no gene assigned.
- ATP [cytosol] + H2O [cytosol] + Cys-Gly [extracellular space] => ADP [cytosol] + Cys-Gly [cytosol] + H+ [cytosol] + Phosphate [cytosol]. Dipeptide transport via ABC system  cgly, encoded by A3GU_RS0104180 [WP_018366291_1] and A3GU_RS0104185 [WP_018366292_1] and A3GU_RS0104190 [WP_018366293_1] and A3GU_RS0104195 [WP_018366294_1].
- H+ [extracellular space] + D-Serine [extracellular space] <=> H+ [cytosol] + D-Serine [cytosol]. D-serine transport via proton symport, encoded by A3GU_RS0106215 [WP_018366678_1].
- ATP [cytosol] + H2O [cytosol] + Fe2+ [extracellular space] => ADP [cytosol] + Fe2+ [cytosol] + H+ [cytosol] + Phosphate [cytosol]. Iron (II) transport via ABC system, encoded by obgE [WP_026216435_1].
- H+ [extracellular space] + Folate [extracellular space] <=> H+ [cytosol] + Folate [cytosol]. Folate transport via proton simport, no gene assigned.
- Formate [extracellular space] + H+ [extracellular space] => Formate [cytosol] + H+ [cytosol]. Formate transport in via proton symport, encoded by A3GU_RS0107150 [WP_018366857_1].
- Phosphoenolpyruvate [cytosol] + D-Fructose [extracellular space] => D-Fructose 1-phosphate [cytosol] + Pyruvate [cytosol]. D-fructose transport via PEP:Pyr PTS, encoded by A3GU_RS0102000 [WP_018365866_1] or (A3GU_RS0103870 [WP_004230961_1] and A3GU_RS0102000 [WP_018365866_1] and ptsP [WP_018366233_1]).
- Phosphoenolpyruvate [cytosol] + Galactitol [extracellular space] => Galactitol 1-phosphate [cytosol] + Pyruvate [cytosol]. Galactitol transport via PEP:Pyr PTS, encoded by A3GU_RS0107055 [WP_018366843_1] and A3GU_RS0107060 [WP_018366844_1] and A3GU_RS0107065 [WP_018366845_1].
- Phosphoenolpyruvate [cytosol] + D-Glucosamine [extracellular space] => D-Glucosamine 6-phosphate [cytosol] + Pyruvate [cytosol]. D-glucosamine transport via PEP:Pyr PTS, encoded by A3GU_RS0103870 [WP_004230961_1] and ptsP [WP_018366233_1] and A3GU_RS0104695 [WP_018366392_1].
- ATP [cytosol] + H2O [cytosol] + Gamma-butyrobetaine [extracellular space] => ADP [cytosol] + Gamma-butyrobetaine [cytosol] + H+ [cytosol] + Phosphate [cytosol]. Gamma butyrobetaine transport in via ABC system, encoded by A3GU_RS0106780 [WP_018366788_1] and A3GU_RS0106785 [WP_018366789_1] and A3GU_RS0106790 [WP_018366790_1] and A3GU_RS0106795 [WP_018366791_1].
- Phosphoenolpyruvate [cytosol] + D-Glucose [extracellular space] => D-Glucose 6-phosphate [cytosol] + Pyruvate [cytosol]. D-glucose transport via PEP:Pyr PTS, encoded by (A3GU_RS0103870 [WP_004230961_1] and ptsP [WP_018366233_1] and A3GU_RS0106660 [WP_018366763_1]) or (A3GU_RS0104685 [WP_018366390_1] and A3GU_RS0104695 [WP_018366392_1] and A3GU_RS0106660 [WP_018366763_1]).
- ATP [cytosol] + H2O [cytosol] + L-Glutamine [extracellular space] => ADP [cytosol] + L-Glutamine [cytosol] + H+ [cytosol] + Phosphate [cytosol]. L-glutamine transport via ABC system (EC 3.6.3.21), encoded by A3GU_RS0100895 [WP_018365649_1] and A3GU_RS0100900 [WP_018365650_1] and A3GU_RS0100905 [WP_018365651_1] and A3GU_RS0100910 [WP_018365652_1].
- ATP [cytosol] + H2O [cytosol] + L-Glutamate [extracellular space] => ADP [cytosol] + L-Glutamate [cytosol] + H+ [cytosol] + Phosphate [cytosol]. L-glutamate transport via ABC system (EC 3.6.3.21), encoded by A3GU_RS0103520 [WP_018366166_1] and A3GU_RS0108435 [WP_018367096_1].
- ATP [cytosol] + H2O [cytosol] + Glycine betaine [extracellular space] => ADP [cytosol] + Glycine betaine [cytosol] + H+ [cytosol] + Phosphate [cytosol]. Glycine betaine transport via ABC system, encoded by (A3GU_RS0102300 [WP_018365926_1] and A3GU_RS0102305 [WP_018365927_1]) or (A3GU_RS0104590 [WP_018366371_1] and A3GU_RS0104595 [WP_018366372_1]) or (A3GU_RS0106780 [WP_018366788_1] and A3GU_RS0106785 [WP_018366789_1] and A3GU_RS0106790 [WP_018366790_1] and A3GU_RS0106795 [WP_018366791_1]).
- Glycine betaine [extracellular space] + H+ [extracellular space] <=> Glycine betaine [cytosol] + H+ [cytosol]. Glycine betaine transport via proton symport, reversible, no gene assigned.
- Glycerol [extracellular space] => Glycerol [cytosol]. Glycerol transport via uniport (facilitated diffusion), encoded by A3GU_RS0106120 [WP_018366659_1].
- H+ [periplasm] + Hexadecanoate (n-C16:0) [periplasm] => H+ [cytosol] + Hexadecanoate (n-C16:0) [cytosol]. Hexadecanoate transport via proton symport, no gene assigned.
- H+ [extracellular space] + L-Histidine [extracellular space] <=> H+ [cytosol] + L-Histidine [cytosol]. L histidine reversible transport via proton symport, no gene assigned.
- H+ [extracellular space] + 4-Hydroxyphenylacetate [extracellular space] <=> H+ [cytosol] + 4-Hydroxyphenylacetate [cytosol]. Ydroxyphenylacetate transport in via proton symporter, no gene assigned.
- ATP [cytosol] + H2O [cytosol] + L-Isoleucine [extracellular space] => ADP [cytosol] + H+ [cytosol] + L-Isoleucine [cytosol] + Phosphate [cytosol]. L-isoleucine transport via ABC system, encoded by A3GU_RS0100385 [WP_018365551_1] and A3GU_RS0100390 [WP_018365552_1] and A3GU_RS0100395 [WP_018365553_1] and A3GU_RS0100400 [WP_018365554_1] and A3GU_RS0100405 [WP_018365555_1].
- H+ [extracellular space] + L-Isoleucine [extracellular space] <=> H+ [cytosol] + L-Isoleucine [cytosol]. L isoleucine reversible transport via proton symport, encoded by brnQ [WP_018365577_1].
- ATP [cytosol] + H2O [cytosol] + L-Leucine [extracellular space] => ADP [cytosol] + H+ [cytosol] + L-Leucine [cytosol] + Phosphate [cytosol]. L-leucine transport via ABC system, encoded by A3GU_RS0100385 [WP_018365551_1] and A3GU_RS0100390 [WP_018365552_1] and A3GU_RS0100395 [WP_018365553_1] and A3GU_RS0100400 [WP_018365554_1] and A3GU_RS0100405 [WP_018365555_1].
- H+ [extracellular space] + L-Leucine [extracellular space] <=> H+ [cytosol] + L-Leucine [cytosol]. L leucine reversible transport via proton symport, encoded by brnQ [WP_018365577_1].
- L-Malate [extracellular space] + Sodium [extracellular space] => L-Malate [cytosol] + Sodium [cytosol]. Namalate symporter, encoded by A3GU_RS0102195 [WP_018365905_1].
- ATP [cytosol] + H2O [cytosol] + Maltose [extracellular space] => ADP [cytosol] + H+ [cytosol] + Maltose [cytosol] + Phosphate [cytosol]. Maltose transport via ABC system (EC 3.6.3.19), no gene assigned.
- ATP [cytosol] + H2O [cytosol] + Maltotriose [extracellular space] => ADP [cytosol] + H+ [cytosol] + Maltotriose [cytosol] + Phosphate [cytosol]. Maltotriose transport via ABC system (EC 3.6.3), no gene assigned.
- H+ [extracellular space] + D-Mannose 1-phosphate [extracellular space] <=> H+ [cytosol] + D-Mannose 1-phosphate [cytosol]. MAN1P transport inout via proton symport, no gene assigned.
- ATP [cytosol] + H2O [cytosol] + L-Methionine [extracellular space] => ADP [cytosol] + H+ [cytosol] + L-Methionine [cytosol] + Phosphate [cytosol]. L-methionine transport via ABC system, encoded by A3GU_RS0100095 [WP_018365494_1] and A3GU_RS0100100 [WP_018365495_1] and A3GU_RS0100105 [WP_018365496_1].
- ATP [cytosol] + H2O [cytosol] + Magnesium [extracellular space] => ADP [cytosol] + H+ [cytosol] + Magnesium [cytosol] + Phosphate [cytosol]. Magnesium transport via ABC system (EC 3.6.3.2), encoded by A3GU_RS0105595 [WP_018366556_1].
- Magnesium [extracellular space] => Magnesium [cytosol]. Magnesium transport in/out via permease (no H+), encoded by A3GU_RS0103555 [WP_018366173_1].
- ATP [cytosol] + H2O [cytosol] + Mn2+ [extracellular space] => ADP [cytosol] + H+ [cytosol] + Mn2+ [cytosol] + Phosphate [cytosol]. Manganese transport via ABC system (EC 3.6.3.35), encoded by A3GU_RS0101390 [WP_018365747_1].
- H+ [extracellular space] + Mn2+ [extracellular space] => H+ [cytosol] + Mn2+ [cytosol]. Manganese transport in via proton symport, encoded by A3GU_RS0100860 [WP_018365642_1].
- Nitrite [cytosol] + Nitrate [extracellular space] => Nitrate [cytosol] + Nitrite [extracellular space]. Nitrate transport in via nitrite antiport, no gene assigned.
- H+ [periplasm] + Undecaprenyl diphosphate galactose-rhamnose-mannose-abequose-acetyl [cytosol] => H+ [cytosol] + Undecaprenyl diphosphate galactose-rhamnose-mannose-abequose-acetyl [periplasm]. O-antigen unit (O5) translocase, no gene assigned.
- Undecaprenyl diphosphate galactose-rhamnose-mannose-abequose-acetyl [periplasm] => Undecaprenyl diphosphate galactose-rhamnose-mannose-abequose-acetyl [extracellular space]. O-antigen unit (O5) translocase, no gene assigned.
- H+ [periplasm] + Octadecanoate (n-C18:0) [periplasm] => H+ [cytosol] + Octadecanoate (n-C18:0) [cytosol]. Octadecanoate transport via proton symport, no gene assigned.
- H+ [periplasm] + Octadecenoate (n-C18:1) [periplasm] => H+ [cytosol] + Octadecenoate (n-C18:1) [cytosol]. Octadecenoate transport via proton symport, no gene assigned.
- Phthiocerol dimycocerosate A (Mtb) [cytosol] => Phthiocerol dimycocerosate A (Mtb) [extracellular space]. Pdima translocase, no gene assigned.
- ATP [cytosol] + H2O [cytosol] + Phosphate [extracellular space] => ADP [cytosol] + H+ [cytosol] + 2 Phosphate [cytosol]. Phosphate transport via ABC system (EC 3.6.3.27), encoded by pstB [WP_018365672_1] or (A3GU_RS0101000 [WP_018365669_1] and pstC [WP_018365670_1] and pstA [WP_018365671_1] and pstB [WP_018365672_1]) or (pstB [WP_018366011_1] and pstB [WP_018366012_1] and pstA [WP_018366013_1] and pstC [WP_018366014_1] and A3GU_RS0102745 [WP_018366015_1]).
- ATP [cytosol] + H2O [cytosol] + L-Proline [extracellular space] => ADP [cytosol] + H+ [cytosol] + Phosphate [cytosol] + L-Proline [cytosol]. L-proline transport via ABC system, encoded by (A3GU_RS0102300 [WP_018365926_1] and A3GU_RS0102305 [WP_018365927_1]) or (A3GU_RS0104590 [WP_018366371_1] and A3GU_RS0104595 [WP_018366372_1]).
- H+ [extracellular space] + Riboflavin [extracellular space] => H+ [cytosol] + Riboflavin [cytosol]. Riboflavin transport in via proton symport, no gene assigned.
- H+ [extracellular space] + L-Serine [extracellular space] <=> H+ [cytosol] + L-Serine [cytosol]. L serine reversible transport via proton symport, encoded by A3GU_RS0106215 [WP_018366678_1].
- H+ [extracellular space] + Shikimate [extracellular space] <=> H+ [cytosol] + Shikimate [cytosol]. SKMt2, no gene assigned.
- ATP [cytosol] + H2O [cytosol] + Spermidine [extracellular space] => ADP [cytosol] + H+ [cytosol] + Phosphate [cytosol] + Spermidine [cytosol]. Spermidine transport via ABC system (EC 3.6.3.31), encoded by A3GU_RS0102165 [WP_018365899_1] and A3GU_RS0102170 [WP_018365900_1] and A3GU_RS0102175 [WP_018365901_1] and A3GU_RS0102180 [WP_018365902_1].
- Sulfur [extracellular space] <=> Sulfur [cytosol]. Sulfur diffusion, spontaneous (no gene).
- Phosphoenolpyruvate [cytosol] + Sucrose [extracellular space] => Pyruvate [cytosol] + Sucrose 6-phosphate [cytosol]. Sucrose transport via PEP:Pyr PTS, encoded by A3GU_RS0105655 [WP_018366568_1].
- H+ [extracellular space] + Thymidine [extracellular space] => H+ [cytosol] + Thymidine [cytosol]. Thymidine transport in via proton symport, encoded by A3GU_RS0109085 [WP_018367214_1].
- H+ [extracellular space] + Thymine [extracellular space] <=> H+ [cytosol] + Thymine [cytosol]. Thymine transport inout via proton symport, no gene assigned.
- H+ [extracellular space] + L-Tryptophan [extracellular space] <=> H+ [cytosol] + L-Tryptophan [cytosol]. L tryptophan reversible transport via proton symport, no gene assigned.
- H+ [periplasm] + Tetradecanoate (n-C14:0) [periplasm] => H+ [cytosol] + Tetradecanoate (n-C14:0) [cytosol]. Tetradecanoate transport via proton symport, no gene assigned.
- H+ [extracellular space] + L-Tyrosine [extracellular space] <=> H+ [cytosol] + L-Tyrosine [cytosol]. L tyrosine reversible transport via proton symport, no gene assigned.
- H+ [extracellular space] + Uracil [extracellular space] => H+ [cytosol] + Uracil [cytosol]. Uracil transport in via proton symport, encoded by A3GU_RS0101920 [WP_018365850_1].
- H+ [extracellular space] + Urate [extracellular space] <=> H+ [cytosol] + Urate [cytosol]. Urate permease, encoded by A3GU_RS0102320 [WP_018365930_1].
- ATP [cytosol] + H2O [cytosol] + L-Valine [extracellular space] => ADP [cytosol] + H+ [cytosol] + Phosphate [cytosol] + L-Valine [cytosol]. L-valine transport via ABC system, encoded by A3GU_RS0100385 [WP_018365551_1] and A3GU_RS0100390 [WP_018365552_1] and A3GU_RS0100395 [WP_018365553_1] and A3GU_RS0100400 [WP_018365554_1] and A3GU_RS0100405 [WP_018365555_1].
- H+ [extracellular space] + L-Valine [extracellular space] <=> H+ [cytosol] + L-Valine [cytosol]. L valine reversible transport via proton symport, encoded by brnQ [WP_018365577_1].
- H+ [extracellular space] + Xanthine [extracellular space] => H+ [cytosol] + Xanthine [cytosol]. Xanthine transport in via proton symport, encoded by A3GU_RS0102320 [WP_018365930_1].
- ATP [cytosol] + Calcium [cytosol] + H2O [cytosol] => ADP [cytosol] + H+ [cytosol] + Phosphate [cytosol] + Calcium [extracellular space]. Calcium efflux  via ABC system (EC 3.6.3, 3.6.3.8), encoded by A3GU_RS0101275 [WP_026216405_1].
- Calcium [extracellular space] + Citrate [extracellular space] + H+ [extracellular space] => Calcium [cytosol] + Citrate [cytosol] + H+ [cytosol]. Citrate transport in via Ca complex, encoded by A3GU_RS0106980 [WP_018366828_1].
- ATP [cytosol] + H2O [cytosol] + Co2+ [extracellular space] => ADP [cytosol] + Co2+ [cytosol] + H+ [cytosol] + Phosphate [cytosol]. Cobalt transport via ABC system, encoded by (A3GU_RS0107070 [WP_018366846_1] and A3GU_RS0107075 [WP_018366847_1]) or (A3GU_RS0105170 [WP_018366483_1] and A3GU_RS0105175 [WP_018366484_1] and A3GU_RS0105180 [WP_018366485_1]).
- Co2+ [cytosol] <=> Co2+ [extracellular space]. Cobalt (Co+2) transport via diffusion (extracellular to cytoplasm), no gene assigned.
- ATP [cytosol] + H2O [cytosol] + Cu2+ [extracellular space] => ADP [cytosol] + Cu2+ [cytosol] + H+ [cytosol] + Phosphate [cytosol]. Copper transport via ABC system (EC 3.6.3.4), no gene assigned.
- ATP [cytosol] + Cu2+ [cytosol] + H2O [cytosol] => ADP [cytosol] + H+ [cytosol] + Phosphate [cytosol] + Cu2+ [extracellular space]. Copper export via ATPase (EC 3.6.3.4), encoded by A3GU_RS0105390 [WP_018366515_1].
- ATP [cytosol] + H2O [cytosol] + D-Ribose [extracellular space] => ADP [cytosol] + H+ [cytosol] + Phosphate [cytosol] + D-Ribose [cytosol]. D-ribose transport via ABC system (EC 3.6.3.17), encoded by A3GU_RS0107385 [WP_018366904_1] and A3GU_RS0107390 [WP_018366905_1] and A3GU_RS0107395 [WP_018366906_1] and rbsD [WP_018366907_1].
- ATP [cytosol] + H2O [cytosol] + D-Ribose [cytosol] => ADP [cytosol] + H+ [cytosol] + Phosphate [cytosol] + D-Ribose [extracellular space]. D ribose transport out via ABC system, encoded by A3GU_RS0107385 [WP_018366904_1] and A3GU_RS0107390 [WP_018366905_1] and A3GU_RS0107395 [WP_018366906_1] and rbsD [WP_018366907_1].
- Zinc [cytosol] + H+ [extracellular space] + Potassium [extracellular space] => H+ [cytosol] + Potassium [cytosol] + Zinc [extracellular space]. Zinc transport out via antiport, encoded by A3GU_RS0105365 [WP_018366511_1].
- ATP [cytosol] + H2O [cytosol] + Zinc [extracellular space] => ADP [cytosol] + H+ [cytosol] + Phosphate [cytosol] + Zinc [cytosol]. Zinc transport via ABC system (EC 3.6.3.5), encoded by A3GU_RS0101390 [WP_018365747_1] or (A3GU_RS0105400 [WP_018366517_1] and A3GU_RS0107985 [WP_018367020_1] and A3GU_RS0107990 [WP_018367021_1]).

Genes: A3GU_RS0109085, A3GU_RS0100385, A3GU_RS0100390, A3GU_RS0100395, A3GU_RS0100400, A3GU_RS0100405, A3GU_RS0103795, A3GU_RS0101275, A3GU_RS0107180, A3GU_RS0105365, A3GU_RS0102300, A3GU_RS0102305, A3GU_RS0106780, A3GU_RS0106785, A3GU_RS0106790, A3GU_RS0106795, A3GU_RS0106980, A3GU_RS0107070, A3GU_RS0107075, A3GU_RS0105170, A3GU_RS0105175, A3GU_RS0105180, A3GU_RS0105390, A3GU_RS0106215, A3GU_RS0104180, A3GU_RS0104185, A3GU_RS0104190, A3GU_RS0104195, obgE, A3GU_RS0107150, A3GU_RS0102000, A3GU_RS0103870, ptsP, A3GU_RS0107055, A3GU_RS0107060, A3GU_RS0107065, A3GU_RS0104695, A3GU_RS0106660, A3GU_RS0104685, A3GU_RS0100895, A3GU_RS0100900, A3GU_RS0100905, A3GU_RS0100910, A3GU_RS0103520, A3GU_RS0108435, A3GU_RS0104590, A3GU_RS0104595, A3GU_RS0106120, brnQ, A3GU_RS0102195, A3GU_RS0100095, A3GU_RS0100100, A3GU_RS0100105, A3GU_RS0105595, A3GU_RS0103555, A3GU_RS0101390, A3GU_RS0100860, pstB, A3GU_RS0101000, pstC, pstA, A3GU_RS0102745, A3GU_RS0107385, A3GU_RS0107390, A3GU_RS0107395, rbsD, A3GU_RS0102165, A3GU_RS0102170, A3GU_RS0102175, A3GU_RS0102180, A3GU_RS0105655, A3GU_RS0101920, A3GU_RS0102320, A3GU_RS0105400, A3GU_RS0107985, A3GU_RS0107990